Protoporphyrin-IX biosynthesis in Aminipila butyrica

Class: Porphyrin-containing compound metabolism. Proteins placed by automatic annotation (unreviewed entries).

Sub-pathway: 5-aminolevulinate from L-glutamyl-tRNA(Glu)
Step 1 of 2: glutamyl-tRNA reductase (EC 1.2.1.70). Genes: hemA (Ami103574_05915, A0A858BVV7)
  (S)-4-amino-5-oxopentanoate + tRNA(Glu) + NADP(+) = L-glutamyl-tRNA(Glu) + NADPH + H(+) [RHEA:12344]
Step 2 of 2: glutamate-1-semialdehyde 2,1-aminomutase (EC 5.4.3.8). Genes: hemL (Ami103574_05885, A0A858BUW1)
  (S)-4-amino-5-oxopentanoate = 5-aminolevulinate [RHEA:14265]

Sub-pathway: coproporphyrinogen-III from 5-aminolevulinate
Step 1 of 4: porphobilinogen synthase (EC 4.2.1.24). Genes: hemB (Ami103574_05880, A0A858BZU1)
  2 5-aminolevulinate = porphobilinogen + 2 H2O + H(+) [RHEA:24064]
